Target: Crhr2
Organism: Rattus norvegicus (translated from human by orthology)
Identifier: A0A8I5ZNG6

Regulation collected from pathway and interaction resources:
- Ucn (Urocortin) activates Crhr2 [CellChatDB, CellPhoneDB, CellTalkDB, Fantom5, Guide2Pharma, HINT, HPMR, HPRD, Ramilowski2015, Wang, connectomeDB2020, iTALK, scConnect; PMID 10816663, 11123370, 11416224, 15450949, 8612563, 9423932, 32004470, 36335102]
- Crh (Corticotropin-releasing hormone) activates Crhr2 [CellCall, CellChatDB, CellPhoneDB, CellTalkDB, EMBRACE, Fantom5, Guide2Pharma, HPMR, HPRD, KEGG-MEDICUS, Ramilowski2015, SIGNOR, Wang, connectomeDB2020, iTALK, scConnect; PMID 11123370, 8243338, 8536644, 23504413]
- Ucn2 (Urocortin-2) activates Crhr2 [CellChatDB, CellPhoneDB, CellTalkDB, EMBRACE, Fantom5, Guide2Pharma, HPMR, HPRD, Ramilowski2015, Wang, connectomeDB2020, iTALK, scConnect; PMID 11226328, 11329063, 11416224, 15450949]
- Ucn3 activates Crhr2 [CellChatDB, CellPhoneDB, CellTalkDB, Fantom5, Guide2Pharma, HINT, HPMR, HPRD, Ramilowski2015, Wang, connectomeDB2020, iTALK, scConnect; PMID 11329063, 11416224, 15450949]